One subsystem of AGORA2 Lactobacillus frumenti DSM 13145, a genome-scale metabolic model of Lactobacillus frumenti DSM 13145, version 2.01: 6 reactions and 8 genes.
Reactions are grouped by the subsystem they have in other AGORA2 strains.

reaction | equation | compartment | EC | gene rule | PMID
Alanine Racemase | L-alanine <=> D-alanine | cytoplasm | 5.1.1.1 | FD27_RS00375 | -
D-alanine--D-alanine ligase (EC 6.3.2.4) | 2 D-alanine + ATP => ADP + D-Alanyl-D-alanine + H+ + phosphate | cytoplasm | 6.3.2.4 | - | -
Argininosuccinate Synthase | L-aspartate + ATP + L-citrulline => AMP + N(omega)-(L-Arginino)succinate + H+ + Diphosphate | cytoplasm | 6.3.4.5 | FD27_RS04995 | -
Argininosuccinate Lyase | N(omega)-(L-Arginino)succinate <=> L-arginine + Fumarate | cytoplasm | 4.3.2.1 | FD27_RS05000 | -
asparagine synthetase | L-aspartate + ATP + Ammonium => AMP + L-asparagine + H+ + Diphosphate | cytoplasm | 6.3.1.1 | FD27_RS03855 | -
Aspartate Transaminase | 2-Oxoglutarate + L-aspartate <=> L-glutamate + Oxaloacetate | cytoplasm | 2.6.1.1 | FD27_RS06700 or FD27_RS03930 or FD27_RS05690 or FD27_RS02210 | -

Subsystem: Alanine and aspartate metabolism